One subsystem of EMBL GEMs Ruegeria conchae TW15, a genome-scale metabolic model of Ruegeria conchae TW15: 116 reactions and 93 genes.
The model file names no subsystems; reactions are grouped by the subsystem or pathway that their identifiers have in BiGG, VMH, KEGG or MetaCyc, so a group may be only a fragment of its pathway.

reaction | equation | compartment | EC | gene rule | PMID
2-Acyl-sn-glycero-3-phosphoethanolamine (n-C16:0) transporter via facilitated diffusion (periplasm) | 2-Acyl-sn-glycero-3-phosphoethanolamine (n-C16:0) [periplasm] -> 2-Acyl-sn-glycero-3-phosphoethanolamine (n-C16:0) [cytosol] | several | - | - | -
2-Acyl-sn-glycero-3-phosphoethanolamine (n-C18:0) transporter via facilitated diffusion (periplasm) | 2-Acyl-sn-glycero-3-phosphoethanolamine (n-C18:0) [periplasm] -> 2-Acyl-sn-glycero-3-phosphoethanolamine (n-C18:0) [cytosol] | several | - | - | -
2DHGLCNkt tpp | H+ [periplasm] + 2-Dehydro-D-gluconate [periplasm] -> H+ [cytosol] + 2-Dehydro-D-gluconate [cytosol] | several | - | - | -
3,4DHBZ1t LPAREN pp RPAREN | H+ [periplasm] + 3,4-Dihydroxybenzoate [periplasm] <-> H+ [cytosol] + 3,4-Dihydroxybenzoate [cytosol] | several | - | - | -
H+/Isovalerate symport (periplasm) | H+ [periplasm] + 3-Methylbutanoic acid [periplasm] -> H+ [cytosol] + 3-Methylbutanoic acid [cytosol] | several | - | WP_010439509.1 | -
Na+/Isovalerate symport (periplasm) | Sodium [periplasm] + 3-Methylbutanoic acid [periplasm] -> Sodium [cytosol] + 3-Methylbutanoic acid [cytosol] | several | - | WP_010439509.1 | -
3OXOADPt LPAREN pp RPAREN | H+ [periplasm] + 3-Oxoadipate [periplasm] <-> H+ [cytosol] + 3-Oxoadipate [cytosol] | several | - | - | -
4-hydroxybenzoaldehyde transport in via proton symport  (periplasm) | H+ [periplasm] + 4-Hydroxybenzaldehyde [periplasm] -> H+ [cytosol] + 4-Hydroxybenzaldehyde [cytosol] | several | - | - | -
4 hydroxyphenylacetate transport in via proton symport periplasm | H+ [periplasm] + 4-Hydroxyphenylacetate [periplasm] -> H+ [cytosol] + 4-Hydroxyphenylacetate [cytosol] | several | - | WP_010439362.1 | -
Acetate reversible transport via proton symport (periplasm) | Acetate [periplasm] + H+ [periplasm] <-> Acetate [cytosol] + H+ [cytosol] | several | - | WP_010439509.1 | -
Na+/Acetate symport (periplasm) | Acetate [periplasm] + Sodium [periplasm] <-> Acetate [cytosol] + Sodium [cytosol] | several | - | WP_010439509.1 | -
Adenosine transport in via proton symport (periplasm) | Adenosine [periplasm] + H+ [periplasm] <-> Adenosine [cytosol] + H+ [cytosol] | several | - | - | -
D-alanyl-D-alanine (DalaDala) transport via ABC system (periplasm) | ATP [cytosol] + H2O [cytosol] + D-Alanyl-D-alanine [periplasm] -> ADP [cytosol] + D-Alanyl-D-alanine [cytosol] + H+ [cytosol] + Phosphate [cytosol] | several | - | (WP_010439616.1 and WP_010441423.1 and WP_010443557.1 and WP_010443558.1 and WP_010443560.1) or (WP_010439616.1 and WP_010441425.1 and WP_010443557.1 and WP_010443558.1 and WP_010443560.1) | -
Arsenite transporter via sodium antiport (periplasm) | Arsenite [cytosol] + Sodium [periplasm] -> Sodium [cytosol] + Arsenite [periplasm] | several | - | WP_010443449.1 | -
L-aspartate transport via ABC system (periplasm) | ATP [cytosol] + H2O [cytosol] + L-Aspartate [periplasm] -> ADP [cytosol] + L-Aspartate [cytosol] + H+ [cytosol] + Phosphate [cytosol] | several | 3.6.3.21 | WP_010437135.1 and WP_010437136.1 and WP_010437139.1 and WP_029621560.1 | -
Butanesulfonate transport via ABC system (periplasm) | ATP [cytosol] + H2O [cytosol] + Butanesulfonate [periplasm] -> ADP [cytosol] + Butanesulfonate [cytosol] + H+ [cytosol] + Phosphate [cytosol] | several | - | WP_010441533.1 and WP_010441534.1 and WP_010441535.1 | -
Butyrate transport via proton symport, reversible (periplasm) | Butyrate (n-C4:0) [periplasm] + H+ [periplasm] <-> Butyrate (n-C4:0) [cytosol] + H+ [cytosol] | several | - | WP_010439509.1 | -
Butyrate transport via sodium symport (periplasm) | Butyrate (n-C4:0) [periplasm] + Sodium [periplasm] -> Butyrate (n-C4:0) [cytosol] + Sodium [cytosol] | several | - | WP_010439509.1 | -
Benzaldehyde transport in via proton symport (periplasm) | H+ [periplasm] + Benzaldehyde [periplasm] -> H+ [cytosol] + Benzaldehyde [cytosol] | several | - | - | -
L-Cysteinylglycine (Cys-Gly) transport via ABC system (periplasm) | ATP [cytosol] + H2O [cytosol] + Cys-Gly [periplasm] -> ADP [cytosol] + Cys-Gly [cytosol] + H+ [cytosol] + Phosphate [cytosol] | several | - | (WP_010439616.1 and WP_010441423.1 and WP_010443557.1 and WP_010443558.1 and WP_010443560.1) or (WP_010439616.1 and WP_010441425.1 and WP_010443557.1 and WP_010443558.1 and WP_010443560.1) | -
CO2 transporter via diffusion (periplasm) | CO2 [periplasm] <-> CO2 [cytosol] | several | - | none (spontaneous) | -
L-cysteine export via facilitated transport | L-Cysteine [cytosol] -> L-Cysteine [periplasm] | several | - | WP_010442412.1 or WP_010443539.1 | -
D-alanine transport in via proton symport (periplasm) | D-Alanine [periplasm] + H+ [periplasm] -> D-Alanine [cytosol] + H+ [cytosol] | several | - | - | -
D-arabinose transport via proton antiport (periplasm) | H+ [periplasm] + D Arabinose [cytosol] -> H+ [cytosol] + D Arabinose [periplasm] | several | - | WP_010438347.1 | -
D-lactate transport via proton symport (periplasm) | H+ [periplasm] + D-Lactate [periplasm] <-> H+ [cytosol] + D-Lactate [cytosol] | several | - | WP_010442199.1 | -
Ethanesulfonate transport via ABC system (periplasm) | ATP [cytosol] + H2O [cytosol] + Ethanesulfonate [periplasm] -> ADP [cytosol] + Ethanesulfonate [cytosol] + H+ [cytosol] + Phosphate [cytosol] | several | - | WP_010441533.1 and WP_010441534.1 and WP_010441535.1 | -
Ethanol reversible transport via diffusion (periplasm) | Ethanol [periplasm] <-> Ethanol [cytosol] | several | - | none (spontaneous) | -
Enterochelin transport2 via ABC system periplasm | ATP [cytosol] + Enterochelin [cytosol] + H2O [cytosol] -> ADP [cytosol] + H+ [cytosol] + Phosphate [cytosol] + Enterochelin [periplasm] | several | - | WP_010441458.1 | -
Sn-glycerol-3-phosphocholine transport via ABC system (periplasm) | ATP [cytosol] + H2O [cytosol] + Sn-Glycero-3-phosphocholine [periplasm] -> ADP [cytosol] + Sn-Glycero-3-phosphocholine [cytosol] + H+ [cytosol] + Phosphate [cytosol] | several | - | (WP_010442691.1 and WP_010443483.1 and WP_010443484.1 and WP_010443485.1) or (WP_010443482.1 and WP_010443483.1 and WP_010443484.1 and WP_010443485.1) | -
Sn-glycerol-3-phosphoethanolamine transport via ABC system (periplasm) | ATP [cytosol] + H2O [cytosol] + Sn-Glycero-3-phosphoethanolamine [periplasm] -> ADP [cytosol] + Sn-Glycero-3-phosphoethanolamine [cytosol] + H+ [cytosol] + Phosphate [cytosol] | several | - | (WP_010442691.1 and WP_010443483.1 and WP_010443484.1 and WP_010443485.1) or (WP_010443482.1 and WP_010443483.1 and WP_010443484.1 and WP_010443485.1) | -
Sn-glycerol-3-phosphoglycerol transport via ABC system (periplasm) | ATP [cytosol] + H2O [cytosol] + Glycerophosphoglycerol [periplasm] -> ADP [cytosol] + Glycerophosphoglycerol [cytosol] + H+ [cytosol] + Phosphate [cytosol] | several | - | (WP_010442691.1 and WP_010443483.1 and WP_010443484.1 and WP_010443485.1) or (WP_010443482.1 and WP_010443483.1 and WP_010443484.1 and WP_010443485.1) | -
Sn-glycerol-3-phosphoethanolamine transport via ABC system (periplasm) | ATP [cytosol] + H2O [cytosol] + Sn-Glycero-3-phospho-1-inositol [periplasm] -> ADP [cytosol] + Sn-Glycero-3-phospho-1-inositol [cytosol] + H+ [cytosol] + Phosphate [cytosol] | several | - | (WP_010442691.1 and WP_010443483.1 and WP_010443484.1 and WP_010443485.1) or (WP_010443482.1 and WP_010443483.1 and WP_010443484.1 and WP_010443485.1) | -
Sn-glycerol-3-phosphoserine transport via ABC system (periplasm) | ATP [cytosol] + H2O [cytosol] + Glycerophosphoserine [periplasm] -> ADP [cytosol] + Glycerophosphoserine [cytosol] + H+ [cytosol] + Phosphate [cytosol] | several | - | (WP_010442691.1 and WP_010443483.1 and WP_010443484.1 and WP_010443485.1) or (WP_010443482.1 and WP_010443483.1 and WP_010443484.1 and WP_010443485.1) | -
D-galacturonate transport via proton symport, reversible (periplasm) | D-Galacturonate [periplasm] + H+ [periplasm] <-> D-Galacturonate [cytosol] + H+ [cytosol] | several | - | - | -
D-glucose transport via ABC system (periplasm) | ATP [cytosol] + H2O [cytosol] + D-Glucose [periplasm] -> ADP [cytosol] + D-Glucose [cytosol] + H+ [cytosol] + Phosphate [cytosol] | several | 3.6.3.17 | WP_010438511.1 and WP_010438514.1 and WP_010438517.1 and WP_010438520.1 | -
D-gluconate transport via proton symport, reversible (periplasm) | D-Gluconate [periplasm] + H+ [periplasm] <-> D-Gluconate [cytosol] + H+ [cytosol] | several | - | - | -
L-glutamate transport via ABC system (periplasm) | ATP [cytosol] + H2O [cytosol] + L-Glutamate [periplasm] -> ADP [cytosol] + L-Glutamate [cytosol] + H+ [cytosol] + Phosphate [cytosol] | several | 3.6.3.21 | WP_010437135.1 and WP_010437136.1 and WP_010437139.1 and WP_029621560.1 | -
Na+/glutamate symport (periplasm) | L-Glutamate [periplasm] + Sodium [periplasm] -> L-Glutamate [cytosol] + Sodium [cytosol] | several | - | WP_010439281.1 | -
Sn-Glycerol 2-phosphate transport via ABC system (periplasm) | ATP [cytosol] + H2O [cytosol] + Glycerol 2-phosphate [periplasm] -> ADP [cytosol] + Glycerol 2-phosphate [cytosol] + H+ [cytosol] + Phosphate [cytosol] | several | - | (WP_010442691.1 and WP_010443483.1 and WP_010443484.1 and WP_010443485.1) or (WP_010443482.1 and WP_010443483.1 and WP_010443484.1 and WP_010443485.1) | -
Sn-Glycerol 3-phosphate transport via ABC system (periplasm) | ATP [cytosol] + H2O [cytosol] + Glycerol 3-phosphate [periplasm] -> ADP [cytosol] + Glycerol 3-phosphate [cytosol] + H+ [cytosol] + Phosphate [cytosol] | several | 3.6.3.20 | (WP_010442691.1 and WP_010443483.1 and WP_010443484.1 and WP_010443485.1) or (WP_010443482.1 and WP_010443483.1 and WP_010443484.1 and WP_010443485.1) | -
Glycolate transport via proton symport, reversible (periplasm) | Glycolate [periplasm] + H+ [periplasm] <-> Glycolate [cytosol] + H+ [cytosol] | several | - | WP_010442199.1 | -
Glycerol transport via channel (periplasm) | Glycerol [cytosol] <-> Glycerol [periplasm] | several | - | none (spontaneous) | -
Reduced glutathione via ABC system (periplasm) | ATP [cytosol] + H2O [cytosol] + Reduced glutathione [periplasm] -> ADP [cytosol] + Reduced glutathione [cytosol] + H+ [cytosol] + Phosphate [cytosol] | several | - | (WP_010438445.1 and WP_010438452.1 and WP_010438454.1 and WP_010442801.1) or (WP_010438452.1 and WP_010438454.1 and WP_010441425.1 and WP_010442801.1) | -
H2O transport via diffusion (periplasm) | H2O [periplasm] <-> H2O [cytosol] | several | - | WP_010442128.1 (can also be spontaneous) | -
Hexanoate transport via proton symport, reversible (periplasm) | H+ [periplasm] + Hexanoate (n-C6:0) [periplasm] <-> H+ [cytosol] + Hexanoate (n-C6:0) [cytosol] | several | - | - | -
L-histidine transport via ABC system (periplasm) | ATP [cytosol] + H2O [cytosol] + L-Histidine [periplasm] -> ADP [cytosol] + H+ [cytosol] + L-Histidine [cytosol] + Phosphate [cytosol] | several | 3.6.3.21 | (WP_010437537.1 and WP_029621928.1) or (WP_010437135.1 and WP_010437136.1 and WP_010437139.1 and WP_029621560.1) or (WP_010440180.1 and WP_010440181.1 and WP_010440182.1 and WP_010440184.1 and WP_010440185.1) | -
L-histidine reversible transport via proton symport (periplasm) | H+ [periplasm] + L-Histidine [periplasm] <-> H+ [cytosol] + L-Histidine [cytosol] | several | - | - | -
L-isoleucine transport via ABC system (periplasm) | ATP [cytosol] + H2O [cytosol] + L-Isoleucine [periplasm] -> ADP [cytosol] + H+ [cytosol] + L-Isoleucine [cytosol] + Phosphate [cytosol] | several | - | (WP_010437135.1 and WP_010437136.1 and WP_010437139.1 and WP_029621560.1) or (WP_010437441.1 and WP_010437443.1 and WP_010440040.1 and WP_010442325.1 and WP_010442924.1) or (WP_010437442.1 and WP_010437443.1 and WP_010440040.1 and WP_010440042.1 and WP_010442321.1) or (WP_010437442.1 and WP_010437443.1 and WP_010440040.1 and WP_010442321.1 and WP_010442924.1) or (WP_010437442.1 and WP_010437443.1 and WP_010440040.1 and WP_010442321.1 and WP_085977577.1) or (WP_010437442.1 and WP_010440040.1 and WP_010442321.1 and WP_010442322.1 and WP_085977577.1) or (WP_010437443.1 and WP_010440038.1 and WP_010440040.1 and WP_010440042.1 and WP_010442321.1) or (WP_010437443.1 and WP_010440038.1 and WP_010440040.1 and WP_010442321.1 and WP_010442924.1) or (WP_010437443.1 and WP_010440038.1 and WP_010440040.1 and WP_010442321.1 and WP_085977577.1) | -
Indole transport via proton symport, irreversible (periplasm) | H+ [cytosol] + Indole [cytosol] -> H+ [periplasm] + Indole [periplasm] | several | - | WP_010439551.1 or WP_050806484.1 or (WP_010439551.1 and WP_010443274.1) or (WP_010439027.1 and WP_010439549.1 and WP_010439551.1) or (WP_010439027.1 and WP_010439551.1 and WP_010443274.1) | -
Isethionate transport via ABC system (periplasm) | ATP [cytosol] + H2O [cytosol] + Isethionic acid [periplasm] -> ADP [cytosol] + H+ [cytosol] + Isethionic acid [cytosol] + Phosphate [cytosol] | several | - | WP_010441533.1 and WP_010441534.1 and WP_010441535.1 | -
KDO(2)-lipid IV A transport via ABC system (periplasm) | ATP [cytosol] + H2O [cytosol] + KDO(2)-lipid IV(A) [cytosol] -> ADP [cytosol] + H+ [cytosol] + Phosphate [cytosol] + KDO(2)-lipid IV(A) [periplasm] | several | - | WP_010441871.1 or WP_010442317.1 | -
L-leucine transport via ABC system (periplasm) | ATP [cytosol] + H2O [cytosol] + L-Leucine [periplasm] -> ADP [cytosol] + H+ [cytosol] + L-Leucine [cytosol] + Phosphate [cytosol] | several | - | (WP_010437135.1 and WP_010437136.1 and WP_010437139.1 and WP_029621560.1) or (WP_010437442.1 and WP_010437443.1 and WP_010440040.1 and WP_010442924.1) or (WP_010437441.1 and WP_010437443.1 and WP_010440040.1 and WP_010442325.1 and WP_010442924.1) or (WP_010437442.1 and WP_010437443.1 and WP_010440040.1 and WP_010440042.1 and WP_010442321.1) or (WP_010437442.1 and WP_010437443.1 and WP_010440040.1 and WP_010442321.1 and WP_010442924.1) or (WP_010437442.1 and WP_010437443.1 and WP_010440040.1 and WP_010442321.1 and WP_085977577.1) or (WP_010437442.1 and WP_010440040.1 and WP_010442321.1 and WP_010442322.1 and WP_085977577.1) or (WP_010437443.1 and WP_010440038.1 and WP_010440040.1 and WP_010440042.1 and WP_010442321.1) or (WP_010437443.1 and WP_010440038.1 and WP_010440040.1 and WP_010442321.1 and WP_010442924.1) or (WP_010437443.1 and WP_010440038.1 and WP_010440040.1 and WP_010442321.1 and WP_085977577.1) or (WP_010440180.1 and WP_010440181.1 and WP_010440182.1 and WP_010440184.1 and WP_010440185.1) | -
Methanol reversible transport via diffusion (periplasm) | Methanol [periplasm] <-> Methanol [cytosol] | several | - | none (spontaneous) | -
L-methionine transport via ABC system (periplasm) | ATP [cytosol] + H2O [cytosol] + L-Methionine [periplasm] -> ADP [cytosol] + H+ [cytosol] + L-Methionine [cytosol] + Phosphate [cytosol] | several | - | WP_010437135.1 and WP_010437136.1 and WP_010437139.1 and WP_029621560.1 | -
Methanesulfonate transport via ABC system (periplasm) | ATP [cytosol] + H2O [cytosol] + Methanesulfonate [periplasm] -> ADP [cytosol] + H+ [cytosol] + Methanesulfonate [cytosol] + Phosphate [cytosol] | several | - | WP_010441533.1 and WP_010441534.1 and WP_010441535.1 | -
Nickel transport out via antiport (periplasm) | Nickel [cytosol] + H+ [periplasm] + Potassium [periplasm] -> H+ [cytosol] + Potassium [cytosol] + Nickel [periplasm] | several | - | - | -
Oxalate:Formate antiporter (periplasm) | Formate [cytosol] + Oxalate [periplasm] <-> Oxalate [cytosol] + Formate [periplasm] | several | - | WP_010439563.1 | -
Phosphatidate transport via ABC system (n-C12:0, periplasm) | ATP [cytosol] + H2O [cytosol] + 1,2-didodecanoyl-sn-glycerol 3-phosphate [cytosol] -> ADP [cytosol] + H+ [cytosol] + Phosphate [cytosol] + 1,2-didodecanoyl-sn-glycerol 3-phosphate [periplasm] | several | - | WP_010441871.1 or WP_010442317.1 | -
Phosphatidate transport via ABC system (n-C14:0, periplasm) | ATP [cytosol] + H2O [cytosol] + 1,2-ditetradecanoyl-sn-glycerol 3-phosphate [cytosol] -> ADP [cytosol] + H+ [cytosol] + Phosphate [cytosol] + 1,2-ditetradecanoyl-sn-glycerol 3-phosphate [periplasm] | several | - | WP_010441871.1 or WP_010442317.1 | -
Phosphatidate transport via ABC system (n-C14:1, periplasm) | ATP [cytosol] + H2O [cytosol] + 1,2-ditetradec-7-enoyl-sn-glycerol 3-phosphate [cytosol] -> ADP [cytosol] + H+ [cytosol] + Phosphate [cytosol] + 1,2-ditetradec-7-enoyl-sn-glycerol 3-phosphate [periplasm] | several | - | WP_010441871.1 or WP_010442317.1 | -
Phosphatidate transport via ABC system (n-C16:0, periplasm) | ATP [cytosol] + H2O [cytosol] + 1,2-dihexadecanoyl-sn-glycerol 3-phosphate [cytosol] -> ADP [cytosol] + H+ [cytosol] + Phosphate [cytosol] + 1,2-dihexadecanoyl-sn-glycerol 3-phosphate [periplasm] | several | - | WP_010441871.1 or WP_010442317.1 | -
Phosphatidate transport via ABC system (n-C16:1, periplasm) | ATP [cytosol] + H2O [cytosol] + 1,2-dihexadec-9-enoyl-sn-glycerol 3-phosphate [cytosol] -> ADP [cytosol] + H+ [cytosol] + Phosphate [cytosol] + 1,2-dihexadec-9-enoyl-sn-glycerol 3-phosphate [periplasm] | several | - | WP_010441871.1 or WP_010442317.1 | -
Phosphatidate transport via ABC system (n-C18:0, periplasm) | ATP [cytosol] + H2O [cytosol] + 1,2-dioctadecanoyl-sn-glycerol 3-phosphate [cytosol] -> ADP [cytosol] + H+ [cytosol] + Phosphate [cytosol] + 1,2-dioctadecanoyl-sn-glycerol 3-phosphate [periplasm] | several | - | WP_010441871.1 or WP_010442317.1 | -
Phosphatidate transport via ABC system (n-C18:1, periplasm) | ATP [cytosol] + H2O [cytosol] + 1,2-dioctadec-11-enoyl-sn-glycerol 3-phosphate [cytosol] -> ADP [cytosol] + H+ [cytosol] + Phosphate [cytosol] + 1,2-dioctadec-11-enoyl-sn-glycerol 3-phosphate [periplasm] | several | - | WP_010441871.1 or WP_010442317.1 | -
Phosphatidylethanolamine transport via ABC system (n-C12:0, periplasm) | ATP [cytosol] + H2O [cytosol] + Phosphatidylethanolamine (didodecanoyl, n-C12:0) [cytosol] -> ADP [cytosol] + H+ [cytosol] + Phosphate [cytosol] + Phosphatidylethanolamine (didodecanoyl, n-C12:0) [periplasm] | several | - | WP_010441871.1 or WP_010442317.1 or WP_010442952.1 | -
Phosphatidylethanolamine transport via ABC system (n-C14:0, periplasm) | ATP [cytosol] + H2O [cytosol] + Phosphatidylethanolamine (ditetradecanoyl, n-C14:0) [cytosol] -> ADP [cytosol] + H+ [cytosol] + Phosphate [cytosol] + Phosphatidylethanolamine (ditetradecanoyl, n-C14:0) [periplasm] | several | - | WP_010441871.1 or WP_010442317.1 | -
Phosphatidylethanolamine transport via ABC system (n-C14:1, periplasm) | ATP [cytosol] + H2O [cytosol] + Phosphatidylethanolamine (ditetradec-7-enoyl, n-C14:1) [cytosol] -> ADP [cytosol] + H+ [cytosol] + Phosphate [cytosol] + Phosphatidylethanolamine (ditetradec-7-enoyl, n-C14:1) [periplasm] | several | - | WP_010441871.1 or WP_010442317.1 | -
Phosphatidylethanolamine transport via ABC system (n-C16:0, periplasm) | ATP [cytosol] + H2O [cytosol] + Phosphatidylethanolamine (dihexadecanoyl, n-C16:0) [cytosol] -> ADP [cytosol] + H+ [cytosol] + Phosphate [cytosol] + Phosphatidylethanolamine (dihexadecanoyl, n-C16:0) [periplasm] | several | - | WP_010441871.1 or WP_010442317.1 or WP_010442952.1 | -
Phosphatidylethanolamine transport via ABC system (n-C16:1, periplasm) | ATP [cytosol] + H2O [cytosol] + Phosphatidylethanolamine (dihexadec-9enoyl, n-C16:1) [cytosol] -> ADP [cytosol] + H+ [cytosol] + Phosphate [cytosol] + Phosphatidylethanolamine (dihexadec-9enoyl, n-C16:1) [periplasm] | several | - | WP_010441871.1 or WP_010442317.1 or WP_010442952.1 | -
Phosphatidylethanolamine transport via ABC system (n-C18:0, periplasm) | ATP [cytosol] + H2O [cytosol] + Phosphatidylethanolamine (dioctadecanoyl, n-C18:0) [cytosol] -> ADP [cytosol] + H+ [cytosol] + Phosphate [cytosol] + Phosphatidylethanolamine (dioctadecanoyl, n-C18:0) [periplasm] | several | - | WP_010441871.1 or WP_010442317.1 or WP_010442952.1 | -
Phosphatidylethanolamine transport via ABC system (n-C18:1, periplasm) | ATP [cytosol] + H2O [cytosol] + Phosphatidylethanolamine (dioctadec-11-enoyl, n-C18:1) [cytosol] -> ADP [cytosol] + H+ [cytosol] + Phosphate [cytosol] + Phosphatidylethanolamine (dioctadec-11-enoyl, n-C18:1) [periplasm] | several | - | WP_010441871.1 or WP_010442317.1 or WP_010442952.1 | -
Phosphatidylglycerol transport via ABC system (n-C12:0, periplasm) | ATP [cytosol] + H2O [cytosol] + Phosphatidylglycerol (didodecanoyl, n-C12:0) [cytosol] -> ADP [cytosol] + H+ [cytosol] + Phosphate [cytosol] + Phosphatidylglycerol (didodecanoyl, n-C12:0) [periplasm] | several | - | WP_010441871.1 or WP_010442317.1 | -
Phosphatidylglycerol transport via ABC system (n-C14:0, periplasm) | ATP [cytosol] + H2O [cytosol] + Phosphatidylglycerol (ditetradecanoyl, n-C14:0) [cytosol] -> ADP [cytosol] + H+ [cytosol] + Phosphate [cytosol] + Phosphatidylglycerol (ditetradecanoyl, n-C14:0) [periplasm] | several | - | WP_010441871.1 or WP_010442317.1 | -
Phosphatidylglycerol transport via ABC system (n-C14:1, periplasm) | ATP [cytosol] + H2O [cytosol] + Phosphatidylglycerol (ditetradec-7-enoyl, n-C14:1) [cytosol] -> ADP [cytosol] + H+ [cytosol] + Phosphate [cytosol] + Phosphatidylglycerol (ditetradec-7-enoyl, n-C14:1) [periplasm] | several | - | WP_010441871.1 or WP_010442317.1 | -
Phosphatidylglycerol transport via ABC system (n-C16:0, periplasm) | ATP [cytosol] + H2O [cytosol] + Phosphatidylglycerol (dihexadecanoyl, n-C16:0) [cytosol] -> ADP [cytosol] + H+ [cytosol] + Phosphate [cytosol] + Phosphatidylglycerol (dihexadecanoyl, n-C16:0) [periplasm] | several | - | WP_010441871.1 or WP_010442317.1 | -
Phosphatidylglycerol transport via ABC system (n-C16:1, periplasm) | ATP [cytosol] + H2O [cytosol] + Phosphatidylglycerol (dihexadec-9-enoyl, n-C16:1) [cytosol] -> ADP [cytosol] + H+ [cytosol] + Phosphate [cytosol] + Phosphatidylglycerol (dihexadec-9-enoyl, n-C16:1) [periplasm] | several | - | WP_010441871.1 or WP_010442317.1 | -
Phosphatidylglycerol transport via ABC system (n-C18:0, periplasm) | ATP [cytosol] + H2O [cytosol] + Phosphatidylglycerol (dioctadecanoyl, n-C18:0) [cytosol] -> ADP [cytosol] + H+ [cytosol] + Phosphate [cytosol] + Phosphatidylglycerol (dioctadecanoyl, n-C18:0) [periplasm] | several | - | WP_010441871.1 or WP_010442317.1 | -
Phosphatidylglycerol transport via ABC system (n-C18:1, periplasm) | ATP [cytosol] + H2O [cytosol] + Phosphatidylglycerol (dioctadec-11-enoyl, n-C18:1) [cytosol] -> ADP [cytosol] + H+ [cytosol] + Phosphate [cytosol] + Phosphatidylglycerol (dioctadec-11-enoyl, n-C18:1) [periplasm] | several | - | WP_010441871.1 or WP_010442317.1 | -
Phosphatidylglycerophosphate transport via ABC system (n-C12:0, periplasm) | ATP [cytosol] + H2O [cytosol] + Phosphatidylglycerophosphate (didodecanoyl, n-C12:0) [cytosol] -> ADP [cytosol] + H+ [cytosol] + Phosphate [cytosol] + Phosphatidylglycerophosphate (didodecanoyl, n-C12:0) [periplasm] | several | - | WP_010441871.1 or WP_010442317.1 or WP_010442952.1 | -
Phosphatidylglycerophosphate transport via ABC system (n-C14:0, periplasm) | ATP [cytosol] + H2O [cytosol] + Phosphatidylglycerophosphate (ditetradecanoyl, n-C14:0) [cytosol] -> ADP [cytosol] + H+ [cytosol] + Phosphate [cytosol] + Phosphatidylglycerophosphate (ditetradecanoyl, n-C14:0) [periplasm] | several | - | WP_010441871.1 or WP_010442317.1 | -
Phosphatidylglycerophosphate transport via ABC system (n-C14:1, periplasm) | ATP [cytosol] + H2O [cytosol] + Phosphatidylglycerophosphate (ditetradec-7-enoyl, n-C14:1) [cytosol] -> ADP [cytosol] + H+ [cytosol] + Phosphate [cytosol] + Phosphatidylglycerophosphate (ditetradec-7-enoyl, n-C14:1) [periplasm] | several | - | WP_010441871.1 or WP_010442317.1 | -
Phosphatidylglycerophosphate transport via ABC system (n-C16:0, periplasm) | ATP [cytosol] + H2O [cytosol] + Phosphatidylglycerophosphate (dihexadecanoyl, n-C16:0) [cytosol] -> ADP [cytosol] + H+ [cytosol] + Phosphate [cytosol] + Phosphatidylglycerophosphate (dihexadecanoyl, n-C16:0) [periplasm] | several | - | WP_010441871.1 or WP_010442317.1 or WP_010442952.1 | -
Phosphatidylglycerophosphate transport via ABC system (n-C16:1, periplasm) | ATP [cytosol] + H2O [cytosol] + Phosphatidylglycerophosphate (dihexadec-9-enoyl, n-C16:1) [cytosol] -> ADP [cytosol] + H+ [cytosol] + Phosphate [cytosol] + Phosphatidylglycerophosphate (dihexadec-9-enoyl, n-C16:1) [periplasm] | several | - | WP_010441871.1 or WP_010442317.1 or WP_010442952.1 | -
Phosphatidylglycerophosphate transport via ABC system (n-C18:0, periplasm) | ATP [cytosol] + H2O [cytosol] + Phosphatidylglycerophosphate (dioctadecanoyl, n-C18:0) [cytosol] -> ADP [cytosol] + H+ [cytosol] + Phosphate [cytosol] + Phosphatidylglycerophosphate (dioctadecanoyl, n-C18:0) [periplasm] | several | - | WP_010441871.1 or WP_010442317.1 or WP_010442952.1 | -
Phosphatidylglycerophosphate transport via ABC system (n-C18:1, periplasm) | ATP [cytosol] + H2O [cytosol] + Phosphatidylglycerophosphate (dioctadec-11-enoyl, n-C18:1) [cytosol] -> ADP [cytosol] + H+ [cytosol] + Phosphate [cytosol] + Phosphatidylglycerophosphate (dioctadec-11-enoyl, n-C18:1) [periplasm] | several | - | WP_010441871.1 or WP_010442317.1 or WP_010442952.1 | -
Phosphate transport in via three Na+ symporter (periplasm) | 3 Sodium [periplasm] + Phosphate [periplasm] -> 3 Sodium [cytosol] + Phosphate [cytosol] | several | - | WP_029621943.1 | -
H+/Propionate symporter (periplasm) | H+ [periplasm] + Propionate (n-C3:0) [periplasm] -> H+ [cytosol] + Propionate (n-C3:0) [cytosol] | several | - | WP_010439509.1 | -
Na+/Propionate symporter (periplasm) | Sodium [periplasm] + Propionate (n-C3:0) [periplasm] -> Sodium [cytosol] + Propionate (n-C3:0) [cytosol] | several | - | WP_010439509.1 | -
L-proline transport via ABC system (periplasm) | ATP [cytosol] + H2O [cytosol] + L-Proline [periplasm] -> ADP [cytosol] + H+ [cytosol] + Phosphate [cytosol] + L-Proline [cytosol] | several | - | (WP_010442656.1 and WP_010442658.1) or (WP_010437135.1 and WP_010437136.1 and WP_010437139.1 and WP_029621560.1) or (WP_010440180.1 and WP_010440181.1 and WP_010440182.1 and WP_010440184.1 and WP_010440185.1) | -
L-Prolinylglycine (Pro-Gly) transport via ABC system (periplasm) | ATP [cytosol] + H2O [cytosol] + L-Prolinylglycine [periplasm] -> ADP [cytosol] + H+ [cytosol] + Phosphate [cytosol] + L-Prolinylglycine [cytosol] | several | - | (WP_010439616.1 and WP_010441423.1 and WP_010443557.1 and WP_010443558.1 and WP_010443560.1) or (WP_010439616.1 and WP_010441425.1 and WP_010443557.1 and WP_010443558.1 and WP_010443560.1) | -
Putrescine transport via ABC system (periplasm) | ATP [cytosol] + H2O [cytosol] + Putrescine [periplasm] -> ADP [cytosol] + H+ [cytosol] + Phosphate [cytosol] + Putrescine [cytosol] | several | 3.6.3.31 | WP_010442565.1 or (WP_010437471.1 and WP_010442235.1 and WP_010442239.1 and WP_010442241.1) or (WP_010440720.1 and WP_010440728.1 and WP_010442232.1 and WP_029621870.1) or (WP_010440724.1 and WP_010440728.1 and WP_010440730.1 and WP_029621870.1) or (WP_010440724.1 and WP_010440728.1 and WP_010442232.1 and WP_029621870.1) or (WP_010442233.1 and WP_010442235.1 and WP_010442239.1 and WP_010442241.1) or (WP_010442565.1 and WP_010442566.1 and WP_010442568.1 and WP_029622103.1) | -
Pyruvate reversible transport via proton symport (periplasm) | H+ [periplasm] + Pyruvate [periplasm] <-> H+ [cytosol] + Pyruvate [cytosol] | several | - | WP_010439509.1 | -
Pyruvate transport via sodium symport | Sodium [periplasm] + Pyruvate [periplasm] -> Sodium [cytosol] + Pyruvate [cytosol] | several | - | WP_010439509.1 | -
D-ribose transport via ABC system (periplasm) | ATP [cytosol] + H2O [cytosol] + D-Ribose [periplasm] -> ADP [cytosol] + H+ [cytosol] + Phosphate [cytosol] + D-Ribose [cytosol] | several | 3.6.3.17 | WP_010437251.1 | -
Salmochelin S4 transport via ABC system periplasm | ATP [cytosol] + H2O [cytosol] + Salmochelin-S4 [cytosol] -> ADP [cytosol] + H+ [cytosol] + Phosphate [cytosol] + Salmochelin-S4 [periplasm] | several | - | WP_010441458.1 | -
L-serine reversible transport via proton symport (periplasm) | H+ [periplasm] + L-Serine [periplasm] <-> H+ [cytosol] + L-Serine [cytosol] | several | - | - | -
Sulfoacetate transport via ABC system (periplasm) | ATP [cytosol] + H2O [cytosol] + Sulfoacetate [periplasm] -> ADP [cytosol] + H+ [cytosol] + Phosphate [cytosol] + Sulfoacetate [cytosol] | several | - | - | -
Taurine transport via ABC system (periplasm) | ATP [cytosol] + H2O [cytosol] + Taurine [periplasm] -> ADP [cytosol] + H+ [cytosol] + Phosphate [cytosol] + Taurine [cytosol] | several | 3.6.3.36 | WP_010441533.1 and WP_010441534.1 and WP_010441535.1 | -
L-tyrosine reversible transport via proton symport (periplasm) | H+ [periplasm] + L-Tyrosine [periplasm] <-> H+ [cytosol] + L-Tyrosine [cytosol] | several | - | WP_010443649.1 | -
UHBZ1t LPAREN pp RPAREN | H+ [periplasm] + 4-Hydroxybenzoate [periplasm] <-> 4-Hydroxybenzoate [cytosol] + H+ [cytosol] | several | - | - | -
Urea transport via facilitate diffusion (periplasm) | Urea [periplasm] <-> Urea [cytosol] | several | - | - | -
Uridine transport in via proton symport (periplasm) | H+ [periplasm] + Uridine [periplasm] <-> H+ [cytosol] + Uridine [cytosol] | several | - | - | -
L-valine transport via ABC system (periplasm) | ATP [cytosol] + H2O [cytosol] + L-Valine [periplasm] -> ADP [cytosol] + H+ [cytosol] + Phosphate [cytosol] + L-Valine [cytosol] | several | - | (WP_010437135.1 and WP_010437136.1 and WP_010437139.1 and WP_029621560.1) or (WP_010437441.1 and WP_010437443.1 and WP_010440040.1 and WP_010442325.1 and WP_010442924.1) or (WP_010437442.1 and WP_010437443.1 and WP_010440040.1 and WP_010440042.1 and WP_010442321.1) or (WP_010437442.1 and WP_010437443.1 and WP_010440040.1 and WP_010442321.1 and WP_010442924.1) or (WP_010437442.1 and WP_010437443.1 and WP_010440040.1 and WP_010442321.1 and WP_085977577.1) or (WP_010437442.1 and WP_010440040.1 and WP_010442321.1 and WP_010442322.1 and WP_085977577.1) or (WP_010437443.1 and WP_010440038.1 and WP_010440040.1 and WP_010440042.1 and WP_010442321.1) or (WP_010437443.1 and WP_010440038.1 and WP_010440040.1 and WP_010442321.1 and WP_010442924.1) or (WP_010437443.1 and WP_010440038.1 and WP_010440040.1 and WP_010442321.1 and WP_085977577.1) | -
Vanillateproton symport transport | H+ [periplasm] + Vanillate [periplasm] <-> H+ [cytosol] + Vanillate [cytosol] | several | - | - | -
L-arginine transport via ABC system (periplasm) | ATP [cytosol] + H2O [cytosol] + L-Arginine [periplasm] -> ADP [cytosol] + L-Arginine [cytosol] + H+ [cytosol] + Phosphate [cytosol] | several | 3.6.3.21 | (WP_010437537.1 and WP_029621928.1) or (WP_010437135.1 and WP_010437136.1 and WP_010437139.1 and WP_029621560.1) or (WP_010437539.1 and WP_010439160.1 and WP_010439167.1 and WP_029621742.1) | -
Arginine/ornithine antiporter (periplasm) | Ornithine [cytosol] + L-Arginine [periplasm] <-> L-Arginine [cytosol] + Ornithine [periplasm] | several | - | - | -
L-arginine transport out via proton antiport (cytoplasm to periplasm) | L-Arginine [cytosol] + H+ [periplasm] -> H+ [cytosol] + L-Arginine [periplasm] | several | - | WP_010441925.1 | -
Ornithine transport via ABC system (periplasm) | ATP [cytosol] + H2O [cytosol] + Ornithine [periplasm] -> ADP [cytosol] + H+ [cytosol] + Ornithine [cytosol] + Phosphate [cytosol] | several | 3.6.3.21 | WP_010437539.1 and WP_010439160.1 and WP_010439167.1 and WP_029621742.1 | -
Arsenate reversible transport via symport (periplasm) | H+ [periplasm] + Arsenate [periplasm] <-> Arsenate [cytosol] + H+ [cytosol] | several | - | - | -
Arsenate transporter via sodium antiport (periplasm) | Arsenate [cytosol] + Sodium [periplasm] -> Sodium [cytosol] + Arsenate [periplasm] | several | - | WP_010443449.1 | -
L-lysine transport via ABC system (periplasm) | ATP [cytosol] + H2O [cytosol] + L-Lysine [periplasm] -> ADP [cytosol] + H+ [cytosol] + L-Lysine [cytosol] + Phosphate [cytosol] | several | 3.6.3.21 | (WP_010437537.1 and WP_029621928.1) or (WP_010437539.1 and WP_010439160.1 and WP_010439167.1 and WP_029621742.1) | -
L-lysine transport out via proton antiport (cytoplasm to periplasm) | L-Lysine [cytosol] + H+ [periplasm] -> H+ [cytosol] + L-Lysine [periplasm] | several | - | WP_010441925.1 or WP_010443617.1 | -
Spermidine transport via ABC system (periplasm) | ATP [cytosol] + H2O [cytosol] + Spermidine [periplasm] -> ADP [cytosol] + H+ [cytosol] + Phosphate [cytosol] + Spermidine [cytosol] | several | 3.6.3.31 | (WP_010437471.1 and WP_010442235.1 and WP_010442239.1 and WP_010442241.1) or (WP_010442233.1 and WP_010442235.1 and WP_010442239.1 and WP_010442241.1) or (WP_010442565.1 and WP_010442566.1 and WP_010442568.1 and WP_029622103.1) | -
Spermidine transport out via proton antiport (periplasm) | Spermidine [cytosol] + H+ [periplasm] -> H+ [cytosol] + Spermidine [periplasm] | several | - | WP_010439781.1 and WP_010440210.1 | -
L-threonine transport via ABC system (periplasm) | ATP [cytosol] + H2O [cytosol] + L-Threonine [periplasm] -> ADP [cytosol] + H+ [cytosol] + Phosphate [cytosol] + L-Threonine [cytosol] | several | - | (WP_010437441.1 and WP_010437443.1 and WP_010440040.1 and WP_010442325.1 and WP_010442924.1) or (WP_010437442.1 and WP_010437443.1 and WP_010440040.1 and WP_010440042.1 and WP_010442321.1) or (WP_010437442.1 and WP_010437443.1 and WP_010440040.1 and WP_010442321.1 and WP_010442924.1) or (WP_010437442.1 and WP_010437443.1 and WP_010440040.1 and WP_010442321.1 and WP_085977577.1) or (WP_010437442.1 and WP_010440040.1 and WP_010442321.1 and WP_010442322.1 and WP_085977577.1) or (WP_010437443.1 and WP_010440038.1 and WP_010440040.1 and WP_010440042.1 and WP_010442321.1) or (WP_010437443.1 and WP_010440038.1 and WP_010440040.1 and WP_010442321.1 and WP_010442924.1) or (WP_010437443.1 and WP_010440038.1 and WP_010440040.1 and WP_010442321.1 and WP_085977577.1) | -
L-threonine efflux transport via proton antiport (periplasm) | L-Threonine [cytosol] + H+ [periplasm] -> H+ [cytosol] + L-Threonine [periplasm] | several | - | WP_010437687.1 or WP_010439381.1 | -

Genes: WP_010439509.1, WP_010439362.1, WP_010439616.1, WP_010441423.1, WP_010443557.1, WP_010443558.1, WP_010443560.1, WP_010441425.1, WP_010437537.1, WP_029621928.1, WP_010437135.1, WP_010437136.1, WP_010437139.1, WP_029621560.1, WP_010437539.1, WP_010439160.1, WP_010439167.1, WP_029621742.1, WP_010441925.1, WP_010443449.1, WP_010441533.1, WP_010441534.1, WP_010441535.1, WP_010442412.1, WP_010443539.1, WP_010438347.1, WP_010442199.1, WP_010441458.1, WP_010442691.1, WP_010443483.1, WP_010443484.1, WP_010443485.1, WP_010443482.1, WP_010438511.1, WP_010438514.1, WP_010438517.1, WP_010438520.1, WP_010439281.1, WP_010438445.1, WP_010438452.1, WP_010438454.1, WP_010442801.1, WP_010442128.1, WP_010440180.1, WP_010440181.1, WP_010440182.1, WP_010440184.1, WP_010440185.1, WP_010437441.1, WP_010437443.1, WP_010440040.1, WP_010442325.1, WP_010442924.1, WP_010437442.1, WP_010440042.1, WP_010442321.1, WP_085977577.1, WP_010442322.1, WP_010440038.1, WP_010439551.1, WP_050806484.1, WP_010443274.1, WP_010439027.1, WP_010439549.1, WP_010441871.1, WP_010442317.1, WP_010443617.1, WP_010439563.1, WP_010442952.1, WP_029621943.1, WP_010442656.1, WP_010442658.1, WP_010442565.1, WP_010437471.1, WP_010442235.1, WP_010442239.1, WP_010442241.1, WP_010440720.1, WP_010440728.1, WP_010442232.1, WP_029621870.1, WP_010440724.1, WP_010440730.1, WP_010442233.1, WP_010442566.1, WP_010442568.1, WP_029622103.1, WP_010437251.1, WP_010439781.1, WP_010440210.1, WP_010437687.1, WP_010439381.1, WP_010443649.1

Subsystem: Transport, Inner Membrane